Lipids in Salinibacillus kushneri CGMCC 1 3566
Subsystem of EMBL GEMs Salinibacillus kushneri CGMCC 1 3566, a genome-scale metabolic model of Salinibacillus kushneri CGMCC 1 3566. It holds 6 reactions and 7 genes.
The model file names no subsystems; reactions are grouped by the subsystem or pathway that their identifiers have in BiGG, VMH, KEGG or MetaCyc, so a group may be only a fragment of its pathway.

reaction | equation | compartment | EC | gene rule | PMID
Acetyl CoA C acyltransferase  decanoyl CoA | Acetyl-CoA + Decanoyl CoA <-> 3-Oxododecanoyl-CoA + CoA | cytosol | 2.3.1.16 | WP_093130879.1 | -
Acetyl CoA C acyltransferase  dodecanoyl CoA | Acetyl-CoA + Dodecanoyl CoA n C120CoA <-> 3-Oxotetradecanoyl-CoA + CoA | cytosol | - | WP_093130879.1 | -
Acyl CoA dehydrogenase  2 methylbutnoyl CoA | O2 + 2 2-Methylbutanoyl-CoA -> 2 H2O + 2 Trans-2-Methylbut-2-enoyl-CoA | cytosol | 1.3.99.2 | WP_093130877.1 or WP_093130925.1 or WP_093133670.1 | -
Acyl CoA dehydrogenase  decanoyl CoA | NAD+ + Decanoyl CoA <-> Trans-Dec-2-enoyl-CoA + H+ + NADH | cytosol | 1.1.1, 1.3.99.3 | WP_093133039.1 or WP_093133041.1 | -
Acyl CoA dehydrogenase  dodecanoyl CoA | NAD+ + Dodecanoyl CoA n C120CoA <-> H+ + NADH + Trans Dodec 2 enoyl CoA | cytosol | - | WP_093133039.1 or WP_093133041.1 | -
3 hydroxyacyl CoA dehydrogenase | NAD+ + 3-Hydroxy-2-methylpropanoate -> H+ + NADH + S Methylmalonate semialdehyde | cytosol | - | WP_093130881.1 | -

Genes: WP_093130879.1, WP_093130877.1, WP_093130925.1, WP_093133670.1, WP_093133039.1, WP_093133041.1, WP_093130881.1